Organism: Papaver somniferum

Inferred computationally, by protein orthology, from the curated rice pathway; names of forms and residue numbers follow that pathway's proteins.

Steps (the source gives no order):

Step 1: trans-zeatin+UDP-D-glucose->trans-zeatin-9-N-glucoside+UDP
Reaction: trans-zeatin + UDP-Glc => trans-zeatin-9-N-glucoside + UDP
Takes place in: cytosol
Where:
  UDP-Glc = UDP-alpha-D-glucose(2-)
  trans-zeatin-9-N-glucoside = 9-(alpha-D-glucosyl)-trans-zeatin

Step 2: dihydrozeatin+UDP-D-glucose->dihydrozeatin-9-N-glucoside+UDP
Reaction: dihydrozeatin + UDP-Glc => dihydrozeatin-9-N-glucoside + UDP
Takes place in: cytosol
Where:
  dihydrozeatin-9-N-glucoside = 9-(alpha-D-glucosyl)dihydrozeatin

Step 3: isopentenyladenine+UDP-D-glucose->isopentenyladenine-9-N-glucoside+UDP
Reaction: isopentenyladenine + UDP-Glc => isopentenyladenine-9-N-glucoside + UDP
Takes place in: cytosol
Catalyst: UDP glucosyltransferase, hexosyltransferase activity (EC 2.4.1)
Where:
  isopentenyladenine = N(6)-dimethylallyladenine
  isopentenyladenine-9-N-glucoside = 9-(alpha-D-glucosyl)-N(6)-isopentenyladenine
  UDP glucosyltransferase = any of LOC113308240, Homologues of flavonol-3-O-glycoside-7-O-glucosyltransferase 1 (LOC_OS01G08090.1)
  Homologues of flavonol-3-O-glycoside-7-O-glucosyltransferase 1 (LOC_OS01G08090.1) = any of LOC113352239, C5167_000441, LOC113298720

Step 4: benzyladenine+UDP-D-glucose->benzyladenine-9-N-glucoside+UDP
Reaction: benzyladenine + UDP-Glc => benzyladenine-9-N-glucoside + UDP
Takes place in: cytosol
Where:
  benzyladenine = N-benzyladenine
  benzyladenine-9-N-glucoside = N-benzyl-9-(alpha-D-glucosyl)adenine

Step 5: kinetin+UDP-D-glucose->kinetin-9-N-glucoside+UDP
Reaction: kinetin + UDP-Glc => kinetin-9-N-glucoside + UDP
Takes place in: cytosol
Where:
  kinetin-9-N-glucoside = 9-(alpha-D-glucosyl)kinetin

Step 6: cis-zeatin+UDP-D-glucose->cis-zeatin-9-N-glucoside+UDP
Reaction: cis-zeatin + UDP-Glc => cis-zeatin-9-N-glucoside + UDP
Takes place in: cytosol
Where:
  cis-zeatin-9-N-glucoside = 9-(alpha-D-glucosyl)-cis-zeatin

Members (4): C5167_000441, LOC113298720, LOC113308240, LOC113352239

Name of the pathway: Cytokinins 9-N-glucoside biosynthesis
Plant Reactome R-PSO-1119375; GO: cytokinin biosynthetic process (GO:0009691)

Part of: Hormone signaling, transport, and metabolism